Glycolysis in Protomyces lactucae-debilis

Class: Carbohydrate degradation. Proteins placed by automatic annotation (unreviewed entries).

Sub-pathway: D-glyceraldehyde 3-phosphate and glycerone phosphate from D-glucose
Step 1 of 4: hexokinase (EC 2.7.1.1); glucokinase (EC 2.7.1.2). Genes: BCR37DRAFT_385535 (A0A1Y2FT01)
  D-glucose + ATP = D-glucose 6-phosphate + ADP + H(+) [RHEA:17825]
  a D-hexose + ATP = a D-hexose 6-phosphate + ADP + H(+) [RHEA:22740]
  D-fructose + ATP = D-fructose 6-phosphate + ADP + H(+) [RHEA:16125]
Step 2 of 4: glucose-6-phosphate isomerase (EC 5.3.1.9). Genes: pgi (BCR37DRAFT_378586, A0A1Y2FI55)
  alpha-D-glucose 6-phosphate = beta-D-fructose 6-phosphate [RHEA:11816]
Step 3 of 4: 6-phosphofructokinase (EC 2.7.1.11). Genes: BCR37DRAFT_369561 (A0A1Y2F859)
  beta-D-fructose 6-phosphate + ATP = beta-D-fructose 1,6-bisphosphate + ADP + H(+) [RHEA:16109]
Step 4 of 4: fructose-bisphosphate aldolase (EC 4.1.2.13). Genes: BCR37DRAFT_175721 (A0A1Y2EV61), BCR37DRAFT_33322 (A0A1Y2FDT0)
  beta-D-fructose 1,6-bisphosphate = D-glyceraldehyde 3-phosphate + dihydroxyacetone phosphate [RHEA:14729]

Sub-pathway: pyruvate from D-glyceraldehyde 3-phosphate
Step 1 of 5: glyceraldehyde-3-phosphate dehydrogenase (phosphorylating) (EC 1.2.1.12); glyceraldehyde-3-phosphate dehydrogenase (NAD(P)(+)) (phosphorylating) (EC 1.2.1.59). Genes: BCR37DRAFT_277468 (A0A1Y2FIK2)
  D-glyceraldehyde 3-phosphate + phosphate + NAD(+) = (2R)-3-phospho-glyceroyl phosphate + NADH + H(+) [RHEA:10300]
Step 3 of 5: phosphoglycerate mutase (2,3-diphosphoglycerate-dependent) (EC 5.4.2.11); phosphoglycerate mutase (2,3-diphosphoglycerate-independent) (EC 5.4.2.12). Genes: BCR37DRAFT_403015 (A0A1Y2FBL5)
  (2R)-2-phosphoglycerate = (2R)-3-phosphoglycerate [RHEA:15901]
Step 4 of 5: phosphopyruvate hydratase (EC 4.2.1.11). Genes: BCR37DRAFT_379555 (A0A1Y2FGL2)
  (2R)-2-phosphoglycerate = phosphoenolpyruvate + H2O [RHEA:10164]
Step 5 of 5: pyruvate kinase (EC 2.7.1.40). Genes: BCR37DRAFT_209478 (A0A1Y2FSR9)
  pyruvate + ATP = phosphoenolpyruvate + ADP + H(+) [RHEA:18157]

Not placed at a step:
Member. Genes: BCR37DRAFT_389504 (A0A1Y2EWW0)
  DNA(n) + a 2'-deoxyribonucleoside 5'-triphosphate = DNA(n+1) + diphosphate [RHEA:22508]
Other members. Genes: BCR37DRAFT_380811 (A0A1Y2FAH7), BCR37DRAFT_354092 (A0A1Y2FUR6)
